Threonine and Lysine Metabolism in Dokdonia pacifica DSM 25597
Subsystem of EMBL GEMs Dokdonia pacifica DSM 25597, a genome-scale metabolic model of Dokdonia pacifica DSM 25597. It holds 13 reactions and 15 genes.
The model file names no subsystems; reactions are grouped by the subsystem or pathway that their identifiers have in BiGG, VMH, KEGG or MetaCyc, so a group may be only a fragment of its pathway.

1. Aspartate kinase, EC 2.7.2.4
   L-Aspartate + ATP <=> 4-Phospho-L-aspartate + ADP  (cytosol)
   Genes: WP_089369887.1 or WP_089372472.1

2. Aspartate-semialdehyde dehydrogenase, EC 1.2.1.11
   L-Aspartate 4-semialdehyde + NADP+ + Phosphate <=> 4-Phospho-L-aspartate + H+ + NADPH  (cytosol)
   Genes: WP_089370396.1

3. L-allo-threonine dehydrogenase, EC 1.1.1.381
   L-Allo-threonine + NADP+ <=> L-2-Amino-3-oxobutanoate + H+ + NADPH  (cytosol)
   Genes: WP_089370462.1

4. Homoserine dehydrogenase (NADPH), EC 1.1.1.3
   L-Homoserine + NADP+ <=> L-Aspartate 4-semialdehyde + H+ + NADPH  (cytosol)
   Genes: WP_089372472.1

5. Dihydrodipicolinate synthase
   L-Aspartate 4-semialdehyde + Pyruvate => 2,3-Dihydrodipicolinate + H+ + 2 H2O  (cytosol)
   Genes: WP_089371555.1 or WP_089371863.1

6. Dihydrodipicolinate reductase (NADPH), EC 1.3.1.26
   2,3-Dihydrodipicolinate + H+ + NADPH => NADP+ + 2,3,4,5-Tetrahydrodipicolinate  (cytosol)
   Genes: WP_089374091.1

7. Tetrahydrodipicolinate succinylase, EC 2.3.1.117
   H2O + Succinyl-CoA + 2,3,4,5-Tetrahydrodipicolinate => CoA + N-Succinyl-2-L-amino-6-oxoheptanedioate  (cytosol)
   Genes: WP_089370896.1

8. Succinyldiaminopimelate transaminase, EC 2.6.1.17
   2-Oxoglutarate + N-Succinyl-LL-2,6-diaminoheptanedioate <=> L-Glutamate + N-Succinyl-2-L-amino-6-oxoheptanedioate  (cytosol)
   Genes: WP_089373107.1

9. Homoserine kinase, EC 2.7.1.39
   ATP + L-Homoserine => ADP + H+ + O-Phospho-L-homoserine  (cytosol)
   Genes: WP_089372473.1

10. Threonine synthase, EC 4.2.3.1
   H2O + O-Phospho-L-homoserine => Phosphate + L-Threonine  (cytosol)
   Genes: WP_089372617.1

11. Succinyl-diaminopimelate desuccinylase, EC 3.5.1.18
   H2O + N-Succinyl-LL-2,6-diaminoheptanedioate => LL-2,6-Diaminoheptanedioate + Succinate  (cytosol)
   Genes: WP_089369801.1 or WP_089370134.1

12. Diaminopimelate epimerase, EC 5.1.1.7
   LL-2,6-Diaminoheptanedioate <=> Meso-2,6-Diaminoheptanedioate  (cytosol)
   Genes: WP_089373302.1

13. Diaminopimelate decarboxylase, EC 4.1.1.20
   Meso-2,6-Diaminoheptanedioate + H+ => CO2 + L-Lysine  (cytosol)
   Genes: WP_089372372.1